Nucleotide Metabolism in Phoenicibacter massiliensis Marseille P3241
Subsystem of EMBL GEMs Phoenicibacter massiliensis Marseille P3241, a genome-scale metabolic model of Phoenicibacter massiliensis Marseille P3241. It holds 3 reactions and 3 genes.
The model file names no subsystems; reactions are grouped by the subsystem or pathway that their identifiers have in BiGG, VMH, KEGG or MetaCyc, so a group may be only a fragment of its pathway.

1. Adenylate kinase (Inorganic triphosphate) (ADK2), EC 2.7.4.3
   AMP + Inorganic triphosphate ⇌ ADP + Diphosphate  (cytosol)
   Genes: WP_079536462.1

2. CMP deaminase (CMPDAi), EC 3.5.4.12
   CMP + H+ + H2O → Ammonium + UMP  (cytosol)
   Genes: WP_079536284.1

3. CTP synthase  NH3 (CTPS1), EC 6.3.4.2
   ATP + Ammonium + UTP → ADP + CTP + 2 H+ + Phosphate  (cytosol)
   Genes: WP_079535469.1